EMBL GEMs Thermoflexibacter ruber GEY DSM 9560: Lysine metabolism
Organism: Thermoflexibacter ruber GEY DSM 9560
16 reactions and 8 genes.
The model file names no subsystems; reactions are grouped by the subsystem or pathway that their identifiers have in BiGG, VMH, KEGG or MetaCyc, so a group may be only a fragment of its pathway.

1. Lysine oxygenase, EC 1.13.12.2
   L-Lysine + O2 → CO2 + H+ + H2O + 5-Aminopentanamide  (cytosol)

2. APENTAMAH, EC 3.5.1.30
   H2O + 5-Aminopentanamide → 5-Aminopentanoate + Ammonia  (cytosol)
   Genes: WP_091546171.1

3. 5-aminopentanoate:2-oxoglutarate aminotransferase, EC 2.6.1.48
   2-Oxoglutarate + 5-Aminopentanoate ⇌ L-Glutamate + 5-Oxopentanoate  (cytosol)

4. 2 aminoadipate transaminase, EC 2.6.1.39
   L-Glutamate + 2 Oxoadipate ⇌ 2-Oxoglutarate + L 2 Aminoadipate  (cytosol)

5. Glutarate-semialdehyde:NAD+ oxidoreductase, EC 1.2.1.20
   H2O + NAD+ + 5-Oxopentanoate → 2 H+ + NADH + Glutarate  (cytosol)
   Genes: WP_091543674.1 or WP_091548537.1

6. Glutaryl-CoA synthetase, EC 6.2.1.6
   ATP + CoA + Glutarate → ADP + Phosphate + Glutaryl-CoA  (cytosol)
   Genes: WP_091548114.1

7. Glutaryl-CoA dehydrogenase (citosol), EC 1.3.99.7
   FAD + H+ + Glutaryl-CoA → Crotonoyl-CoA + CO2 + FADH2  (cytosol)
   Genes: WP_091539008.1

8. Lysine racemase, EC 5.1.1.9
   L-Lysine ⇌ D-Lysine  (cytosol)

9. D Lysinepyruvate aminotransferase
   Pyruvate + D-Lysine ⇌ D-Alanine + 6-Amino-2-oxohexanoate  (cytosol)

10. PPD2CSPp spontaneous cyclization reaction
   6-Amino-2-oxohexanoate ⇌ H2O + Delta1-Piperideine-2-carboxylate  (cytosol)

11. L PipecolateNADP 2 oxidoreductase, EC 1.5.1.21
   H+ + NADPH + Delta1-Piperideine-2-carboxylate → NADP+ + L-Pipecolate  (cytosol)

12. L Pipecolateoxygen 1 6 oxidoreductase, EC 1.5.3.7
   O2 + L-Pipecolate → H+ + Hydrogen peroxide + 2,3,4,5-Tetrahydropyridine-2-carboxylate  (cytosol)

13. AAPSAS, EC 1.2.1.31, 1.4.1.18
   H+ + H2O + 2,3,4,5-Tetrahydropyridine-2-carboxylate ⇌ L 2 Aminoadipate 6 semialdehyde  (cytosol)

14. L-aminoadipate-semialdehyde dehydrogenase (NADH), EC 1.2.1.31
   H2O + NAD+ + L 2 Aminoadipate 6 semialdehyde → 2 H+ + NADH + L 2 Aminoadipate  (cytosol)
   Genes: WP_091549405.1

15. 2 Oxoadipatelipoamde 2 oxidoreductase decarboxylating and acceptor succinylating, EC 1.2.4.2
   H+ + 2 Oxoadipate + Lipoamide → CO2 + S-Glutaryldihydrolipoamide  (cytosol)
   Genes: WP_091544215.1

16. Glutaryl CoAdihydrolipoamide S succinyltransferase, EC 2.3.1.61
   CoA + S-Glutaryldihydrolipoamide → Dihydrolipoamide + Glutaryl-CoA  (cytosol)
   Genes: WP_091544231.1

Genes: WP_091549405.1, WP_091546171.1, WP_091548114.1, WP_091544231.1, WP_091539008.1, WP_091544215.1, WP_091543674.1, WP_091548537.1